Biotin biosynthesis in Coprothermobacter proteolyticus DSM 5265

Genome GCF_000020945.1 (Other_Bacteria); 4 of 8 orthologous groups present.

- UbiE, Ubiquinone/menaquinone biosynthesis C-methylase UbiE/MenG (COG2226): COPRO5265_RS00015 (WP_041735882.1, 209 aa), COPRO5265_RS06340 (WP_012543476.1, 287 aa), COPRO5265_RS06790 (WP_012543504.1, 220 aa), COPRO5265_RS06900 (WP_012544486.1, 199 aa)
- BioF, 7-keto-8-aminopelargonate synthetase (COG0156; EC 2.3.1.47): COPRO5265_RS06105 (WP_012544702.1, 394 aa)
  6-carboxyhexanoyl-[ACP] + L-alanine + H(+) = (8S)-8-amino-7-oxononanoate + holo-[ACP] + CO2
- BioB, Biotin synthase (COG0502; EC 2.8.1.6): COPRO5265_RS00605 (WP_012544659.1, 348 aa)
  (4R,5S)-dethiobiotin + (sulfur carrier)-SH + 2 reduced [2Fe-2S]-[ferredoxin] + 2 S-adenosyl-L-methionine = (sulfur carrier)-H + biotin + 2 5'-deoxyadenosine + 2 L-methionine + 2 oxidized [2Fe-2S]-[ferredoxin]
- BirA2, Biotin-protein ligase (COG0340; EC 6.3.4.15): COPRO5265_RS01830 (WP_012544756.1, 233 aa), COPRO5265_RS07580 (WP_236608203.1, 187 aa), COPRO5265_RS07585 (WP_201763822.1, 141 aa)
  biotin + L-lysyl-[protein] + ATP = N(6)-biotinyl-L-lysyl-[protein] + AMP + diphosphate + H(+)
Not found in this genome: CypX (COG2124), BioW (COG1424), BioA (COG0161), BioD (COG0132)
